L-cysteine biosynthesis in Kribbella qitaiheensis

Class: Amino-acid biosynthesis. Proteins placed by automatic annotation (unreviewed entries).

Sub-pathway: L-cysteine from L-homocysteine and L-serine
Step 1 of 2: cystathionine beta-synthase (EC 4.2.1.22). Genes: F1D05_12590 (A0A7G6WX77)
  L-homocysteine + L-serine = L,L-cystathionine + H2O [RHEA:10112]
